tRNA modification in Ketobacter alkanivorans GI5

Genome GCF_002863865.1 (Gammaproteobacteria); 42 of 67 orthologous groups present.

- DusA, tRNA-dihydrouridine synthase (COG0042; EC 1.3.1.91): Kalk_RS15440 (WP_101895100.1, 330 aa), Kalk_RS20665 (WP_101896063.1, 342 aa)
  (1) 5,6-dihydrouridine(20) in tRNA + NADP(+) = uridine(20) in tRNA + NADPH + H(+). (2) 5,6-dihydrouridine(20) in tRNA + NAD(+) = uridine(20) in tRNA + NADH + H(+)
- MiaA, tRNA A37 N6-isopentenylltransferase MiaA (COG0324; EC 2.5.1.75): Kalk_RS14950 (WP_101895011.1, 325 aa)
  adenosine(37) in tRNA + dimethylallyl diphosphate = N(6)-dimethylallyladenosine(37) in tRNA + diphosphate
- MiaB, tRNA A37 methylthiotransferase MiaB (COG0621; EC 2.8.4.3): Kalk_RS02540 (WP_101892711.1, 444 aa), Kalk_RS06625 (WP_101893439.1, 445 aa)
  N(6)-dimethylallyladenosine(37) in tRNA + (sulfur carrier)-SH + AH2 + 2 S-adenosyl-L-methionine = 2-methylsulfanyl-N(6)-dimethylallyladenosine(37) in tRNA + (sulfur carrier)-H + 5'-deoxyadenosine + L-methionine + A + S-adenosyl-L-homocysteine + 2 H(+)
- MiaE, tRNA isopentenyl-2-thiomethyl-A37 hydroxylase MiaE (COG4445): Kalk_RS01515 (WP_101892525.1, 208 aa)
- TsaB, tRNA A37 threonylcarbamoyladenosine modification protein TsaB (COG1214): Kalk_RS04425 (WP_101893048.1, 233 aa)
- TsaC, tRNA A37 threonylcarbamoyladenosine synthetase subunit TsaC/SUA5/YrdC (COG0009; EC 2.7.7.87): Kalk_RS03750 (WP_101892923.1, 206 aa), Kalk_RS11385 (WP_101894366.1, 190 aa)
  L-threonine + hydrogencarbonate + ATP = L-threonylcarbamoyladenylate + diphosphate + H2O
- TsaD, tRNA A37 threonylcarbamoyltransferase TsaD (COG0533; EC 2.3.1.234): Kalk_RS16830 (WP_101895362.1, 341 aa)
  L-threonylcarbamoyladenylate + adenosine(37) in tRNA = N(6)-L-threonylcarbamoyladenosine(37) in tRNA + AMP + H(+)
- TsaE, tRNA A37 threonylcarbamoyladenosine biosynthesis protein TsaE (COG0802): Kalk_RS14935 (WP_101895008.1, 153 aa)
- TcdA, tRNA A37 threonylcarbamoyladenosine dehydratase (COG1179): Kalk_RS19320 (WP_101895815.1, 268 aa)
- TrmB, tRNA G46 N7-methylase TrmB (COG0220; EC 2.1.1.33): Kalk_RS12770 (WP_101894620.1, 230 aa), Kalk_RS15640 (WP_101895138.1, 435 aa)
  guanosine(46) in tRNA + S-adenosyl-L-methionine = N(7)-methylguanosine(46) in tRNA + S-adenosyl-L-homocysteine
- TrmD, tRNA G37 N-methylase TrmD (COG0336; EC 2.1.1.228): Kalk_RS05190 (WP_101893192.1, 251 aa)
  guanosine(37) in tRNA + S-adenosyl-L-methionine = N(1)-methylguanosine(37) in tRNA + S-adenosyl-L-homocysteine + H(+)
- MnmA, tRNA U34 2-thiouridine synthase MnmA/TrmU, contains the PP-loop ATPase domain (COG0482; EC 2.8.1.13): Kalk_RS08285 (WP_101893780.1, 354 aa), Kalk_RS21060 (WP_101896130.1, 372 aa)
  S-sulfanyl-L-cysteinyl-[protein] + uridine(34) in tRNA + AH2 + ATP = 2-thiouridine(34) in tRNA + L-cysteinyl-[protein] + A + AMP + diphosphate + H(+)
- MnmC, tRNA U34 5-methylaminomethyl-2-thiouridine-forming methyltransferase MnmC (COG4121; EC 2.1.1.61): Kalk_RS19145 (WP_101895782.1, 674 aa)
  5-aminomethyl-2-thiouridine(34) in tRNA + S-adenosyl-L-methionine = 5-methylaminomethyl-2-thiouridine(34) in tRNA + S-adenosyl-L-homocysteine + H(+)
- MnmE, tRNA U34 5-carboxymethylaminomethyl modifying GTPase MnmE/TrmE (COG0486): Kalk_RS11840 (WP_101894449.1, 460 aa)
- MnmG, tRNA U34 5-carboxymethylaminomethyl modifying enzyme MnmG/GidA (COG0445): Kalk_RS11865 (WP_101894454.1, 628 aa)
- PcnB, tRNA nucleotidyltransferase/poly(A) polymerase (COG0617; EC 2.7.7.72): Kalk_RS16130 (WP_101895233.1, 452 aa), Kalk_RS16855 (WP_101895367.1, 421 aa)
  a tRNA precursor + 2 CTP + ATP = a tRNA with a 3' CCA end + 3 diphosphate
- QueA, S-adenosylmethionine:tRNA-ribosyltransferase-isomerase (queuine synthetase) (COG0809; EC 2.4.99.17): Kalk_RS05520 (WP_101893255.1, 339 aa)
  7-aminomethyl-7-carbaguanosine(34) in tRNA + S-adenosyl-L-methionine = epoxyqueuosine(34) in tRNA + adenine + L-methionine + 2 H(+)
- QueC, 7-cyano-7-deazaguanine synthase (queuosine biosynthesis) (COG0603; EC 6.3.4.20): Kalk_RS20015 (WP_101895944.1, 229 aa)
  7-carboxy-7-carbaguanine + NH4(+) + 2 ATP = 7-cyano-7-carbaguanine + 2 AMP + 2 diphosphate + 2 H(+)
- QueD, 6-pyruvoyl-tetrahydropterin synthase (COG0720; EC 4.1.2.50): Kalk_RS05970 (WP_101893331.1, 283 aa)
  7,8-dihydroneopterin 3'-triphosphate + H2O = 6-carboxy-5,6,7,8-tetrahydropterin + triphosphate + acetaldehyde + 2 H(+)
- QueE, 7-carboxy-7-deazaguanine synthase NrdG/QueE (COG0602; EC:4.3.99.3): Kalk_RS20010 (WP_101895943.1, 214 aa)
  6-carboxy-5,6,7,8-tetrahydropterin + H(+) = 7-carboxy-7-carbaguanine + NH4(+)
- QueFC, NADPH-dependent 7-cyano-7-deazaguanine reductase QueF, C-terminal domain (COG0780; EC 1.7.1.13): Kalk_RS02495 (WP_101892704.1, 273 aa)
  7-aminomethyl-7-carbaguanine + 2 NADP(+) = 7-cyano-7-carbaguanine + 2 NADPH + 3 H(+)
- QueG, Epoxyqueuosine reductase QueG (queuosine biosynthesis) (COG1600; EC 1.17.99.6): Kalk_RS05035 (WP_158643316.1, 254 aa), Kalk_RS14925 (WP_233716659.1, 352 aa)
  epoxyqueuosine(34) in tRNA + AH2 = queuosine(34) in tRNA + A + H2O
- SelU, tRNA 2-selenouridine synthase SelU, contains rhodanese domain (COG2603; EC 2.5.1.-): Kalk_RS08805 (WP_101893881.1, 368 aa)
- SpoU, tRNA G18 (ribose-2'-O)-methylase SpoU (COG0566; EC 2.1.1.34): Kalk_RS15070 (WP_101895034.1, 249 aa)
  guanosine(18) in tRNA + S-adenosyl-L-methionine = 2'-O-methylguanosine(18) in tRNA + S-adenosyl-L-homocysteine + H(+)
- TadA, tRNA(Arg) A34 adenosine deaminase TadA (COG0590; EC 3.5.4.33): Kalk_RS05305 (WP_199768014.1, 167 aa)
  adenosine(34) in tRNA + H2O + H(+) = inosine(34) in tRNA + NH4(+)
- RluF, tRNA(Tyr)-35 pseudouridylate synthase RluF (COG1187): Kalk_RS03730 (WP_101892920.1, 279 aa), Kalk_RS14430 (WP_101894916.1, 231 aa), Kalk_RS19540 (WP_101895856.1, 313 aa), Kalk_RS21090 (WP_101896135.1, 227 aa)
- Tgt, Queuine/archaeosine tRNA-ribosyltransferase (COG0343; EC 2.4.2.29): Kalk_RS05515 (WP_101893254.1, 373 aa)
  7-aminomethyl-7-carbaguanine + guanosine(34) in tRNA = 7-aminomethyl-7-carbaguanosine(34) in tRNA + guanine
- TilS, tRNA(Ile)-lysidine synthase TilS/MesJ or tRNA-C32 2-thiocytidine synthase TtcA (COG0037; EC 6.3.4.19;EC 2.8.1.-): Kalk_RS04380 (WP_101893039.1, 450 aa), Kalk_RS21005 (WP_101896119.1, 314 aa)
  cytidine(34) in tRNA(Ile2) + L-lysine + ATP = lysidine(34) in tRNA(Ile2) + AMP + diphosphate + H(+)
- TmcA, tRNA(Met) C34 N-acetyltransferase TmcA (COG1444; EC 2.3.1.193): Kalk_RS02385 (WP_101892684.1, 717 aa)
  cytidine(34) in elongator tRNA(Met) + acetyl-CoA + ATP + H2O = N(4)-acetylcytidine(34) in elongator tRNA(Met) + ADP + phosphate + CoA + H(+)
- Trm4, tRNA-C34 or C48 C5-methylase Trm4/Trm9 (COG0144; EC:2.1.1.229;EC 2.1.1.-): Kalk_RS11435 (WP_199767898.1, 458 aa)
  5-(carboxymethyl)uridine(34) in tRNA + S-adenosyl-L-methionine = 5-(2-methoxy-2-oxoethyl)uridine(34) in tRNA + S-adenosyl-L-homocysteine
- Trm7, tRNA-C32/G34 (ribose-2'-O)-methylase Trm7 (COG0293; EC 2.1.1.205): Kalk_RS06865 (WP_101893483.1, 207 aa)
  cytidine(32)/guanosine(34) in tRNA + 2 S-adenosyl-L-methionine = 2'-O-methylcytidine(32)/2'-O-methylguanosine(34) in tRNA + 2 S-adenosyl-L-homocysteine + 2 H(+)
- TrmA, tRNA/tmRNA/rRNA uracil-C5-methylase, TrmA/RlmC/RlmD family (COG2265; EC 2.1.1.35;EC 2.1.1.189;EC 2.1.1.190): Kalk_RS04800 (WP_101893117.1, 443 aa)
  uridine(54) in tRNA + S-adenosyl-L-methionine = 5-methyluridine(54) in tRNA + S-adenosyl-L-homocysteine + H(+); uridine(747) in 23S rRNA + S-adenosyl-L-methionine = 5-methyluridine(747) in 23S rRNA + S-adenosyl-L-homocysteine + H(+); uridine(1939) in 23S rRNA + S-adenosyl-L-methionine = 5-methyluridine(1939) in 23S rRNA + S-adenosyl-L-homocysteine + H(+)
- TrmJ, tRNA-C32,U32 (ribose-2'-O)-methylase TrmJ or a related methyltransferase (COG0565; EC 2.1.1.200): Kalk_RS05490 (WP_101893249.1, 257 aa)
  (1) cytidine(32) in tRNA + S-adenosyl-L-methionine = 2'-O-methylcytidine(32) in tRNA + S-adenosyl-L-homocysteine + H(+). (2) uridine(32) in tRNA + S-adenosyl-L-methionine = 2'-O-methyluridine(32) in tRNA + S-adenosyl-L-homocysteine + H(+)
- CmoB, tRNA-U34 carboxymethyltransferase CmoB (COG0500; EC 2.5.1.-): Kalk_RS06080 (WP_101893352.1, 200 aa)
- CmoM, tRNA-U34 5-carboxymethoxyuridine methylase CmoM (COG2227; EC:2.1.1.-): Kalk_RS00125 (WP_101892287.1, 249 aa), Kalk_RS03710 (WP_101892916.1, 232 aa), Kalk_RS04745 (WP_101893106.1, 255 aa), Kalk_RS11025 (WP_101894301.1, 218 aa), Kalk_RS13075 (WP_101894672.1, 327 aa)
- TapT, tRNA-U47 aminocarboxypropyltransferase TapT (COG1187; EC:2.5.1.25): Kalk_RS03730 (WP_101892920.1, 279 aa), Kalk_RS14430 (WP_101894916.1, 231 aa), Kalk_RS19540 (WP_101895856.1, 313 aa), Kalk_RS21090 (WP_101896135.1, 227 aa)
  a uridine in tRNA + S-adenosyl-L-methionine = a 3-[(3S)-3-amino-3-carboxypropyl]uridine in tRNA + S-methyl-5'-thioadenosine + H(+)
- TrmL, tRNA(Leu) C34 or U34 (ribose-2'-O)-methylase TrmL, contains SPOUT domain (COG0219; EC 2.1.1.207): Kalk_RS08420 (WP_101893807.1, 155 aa), Kalk_RS13235 (WP_267892386.1, 165 aa)
  (1) cytidine(34) in tRNA + S-adenosyl-L-methionine = 2'-O-methylcytidine(34) in tRNA + S-adenosyl-L-homocysteine + H(+). (2) 5-carboxymethylaminomethyluridine(34) in tRNA(Leu) + S-adenosyl-L-methionine = 5-carboxymethylaminomethyl-2'-O-methyluridine(34) in tRNA(Leu) + S-adenosyl-L-homocysteine + H(+)
- TrmR, tRNA 5-hydroxyU34 O-methylase TrmR/YrrM (COG4122; EC 2.1.1.-): Kalk_RS04640 (WP_101893088.1, 220 aa)
- Trm14, tRNA-G6 N2-methylase Trm14 (COG0116; EC 2.1.1.256): Kalk_RS03190 (WP_101892827.1, 719 aa)
  guanosine(6) in tRNA + S-adenosyl-L-methionine = N(2)-methylguanosine(6) in tRNA + S-adenosyl-L-homocysteine + H(+)
- TruA, tRNA-U38,U39,U40 pseudouridine synthase TruA (COG0101; EC 5.4.99.12): Kalk_RS01625 (WP_101892547.1, 263 aa)
  uridine(38/39/40) in tRNA = pseudouridine(38/39/40) in tRNA
- TruB, tRNA-U55 pseudouridine synthase TruB (COG0130; EC 5.4.99.25): Kalk_RS06805 (WP_101893474.1, 307 aa)
  uridine(55) in tRNA = pseudouridine(55) in tRNA
- TruD, tRNA(Glu) U13 pseudouridine synthase TruD (COG0585; EC 5.4.99.27): Kalk_RS04345 (WP_101893032.1, 345 aa)
  uridine(13) in tRNA = pseudouridine(13) in tRNA
Not found in this genome: Bud32 (COG3642), Pcc1 (COG2892), Trm11 (COG1041), CCA1 (COG1746), Cgi121 (COG1617), Gcd14 (COG2519), Pus10 (COG1258), SEN2 (COG1676), Tan1 (COG1818), Thg1 (COG4021), TiaS (COG1571), TmcAL (COG1323), Trl1 (COG5324), Trm5 (COG2520), TrmFO (COG1206), Dcm (COG0270), TrmK (COG2384), TrmN6 (COG4123), TrmO (COG1720), TrmY (COG1901), Trm1 (COG1867), Trm10 (COG2419), Tyw1 (COG0731), Tyw3 (COG1590),  (COG2117)
